# Ubiquinone and other terpenoid-quinone biosynthesis - Mycoavidus sp. B2-EB
KEGG pathway myco00130
Organism: Mycoavidus sp. B2-EB (Prokaryotes > Bacteria > Betaproteobacteria > Mycoavidus)
Genes are placed on KEGG's reference pathway by orthology. The organism may not use every step.
Class: Metabolism > Metabolism of cofactors and vitamins

Ubiquinone (UQ), also called coenzyme Q, and plastoquinone (PQ) are electron carriers in oxidative phosphorylation and photosynthesis, respectively. The quinoid nucleus of ubiquinone is derived from the shikimate pathway; 4-hydroxybenzoate is directly formed from chorismate in bacteria, while it can be formed from either chorismate or tyrosine in yeast. The following biosynthesis of terpenoid moiety involves reactions of prenylation, decarboxylation, and three hydroxylations alternating with three methylations. The order of these reactions are somewhat different between bacteria and yeast. Phylloquinone (vitamin K1), menaquinone (vitamin K2), and tocopherol (vitamin E) are fat-soluble vitamins. Phylloquinone is a compound present in all photosynthetic plants serving as a cofactor for photosystem I-mediated electron transport. Menaquinone is an obligatory component of the electron-transfer pathway in bacteria.

Ubiquinone biosynthesis, prokaryotes, chorismate (+ polyprenyl-PP) => ubiquinol (module M00117, complete in this genome)
1. Chorismate <=> 4-Hydroxybenzoate. 4-Hydroxybenzoate + Pyruvate <=> Chorismate (R01302, EC 4.1.3.40). Catalysed by chorismate lyase: ubiC (MPB2EB_0558).
2. 4-Hydroxybenzoate + all-trans-Polyprenyl diphosphate => 4-Hydroxy-3-polyprenylbenzoate. all-trans-Polyprenyl diphosphate + 4-Hydroxybenzoate <=> 4-Hydroxy-3-polyprenylbenzoate + Diphosphate (R05000, EC 2.5.1.39). Catalysed by 4-hydroxybenzoate polyprenyltransferase: ubiA (MPB2EB_0090).
3. 4-Hydroxy-3-polyprenylbenzoate => 2-Polyprenylphenol. 2-Polyprenylphenol + CO2 <=> 4-Hydroxy-3-polyprenylbenzoate (R04985, EC 4.1.1.98). Catalysed by 4-hydroxy-3-polyprenylbenzoate decarboxylase: ubiD (MPB2EB_0134); flavin prenyltransferase: ubiX (MPB2EB_0351).
4. 2-Polyprenylphenol => 2-Polyprenyl-6-hydroxyphenol. 2-Polyprenylphenol + NADPH + H+ + Oxygen <=> 2-Polyprenyl-6-hydroxyphenol + NADP+ + H2O (R08768, EC 1.14.13.240). Catalysed by 2-polyprenylphenol 6-hydroxylase: MPB2EB_0315.
5. 2-Polyprenyl-6-hydroxyphenol => 2-Polyprenyl-6-methoxyphenol. 2-Polyprenyl-6-hydroxyphenol + S-Adenosyl-L-methionine <=> 2-Polyprenyl-6-methoxyphenol + S-Adenosyl-L-homocysteine (R08769, EC 2.1.1.222). Catalysed by 2-polyprenyl-6-hydroxyphenyl methylase / 3-demethylubiquinone-9 3-methyltransferase: ubiG (MPB2EB_1213).
6. 2-Polyprenyl-6-methoxyphenol => 2-Methoxy-6-all-trans-polyprenyl-1,4-benzoquinol. 2-Polyprenyl-6-methoxyphenol + Oxygen <=> 2-Methoxy-6-all-trans-polyprenyl-1,4-benzoquinol + H2O (R12658, EC 1.14.13.-). Catalysed by 2-octaprenyl-6-methoxyphenol hydroxylase: MPB2EB_1324.
7. 2-Methoxy-6-all-trans-polyprenyl-1,4-benzoquinol => 5-Methoxy-2-methyl-3-(all-trans-polyprenyl)benzene-1,4-diol. S-Adenosyl-L-methionine + 2-Methoxy-6-all-trans-polyprenyl-1,4-benzoquinol <=> S-Adenosyl-L-homocysteine + 5-Methoxy-2-methyl-3-(all-trans-polyprenyl)benzene-1,4-diol (R09737, EC 2.1.1.201). Catalysed by demethylmenaquinone methyltransferase / 2-methoxy-6-polyprenyl-1,4-benzoquinol methylase: ubiE (MPB2EB_0619).
8. 5-Methoxy-2-methyl-3-(all-trans-polyprenyl)benzene-1,4-diol => 3-Demethylubiquinol. 5-Methoxy-2-methyl-3-(all-trans-polyprenyl)benzene-1,4-diol + Reduced acceptor + Oxygen <=> 3-Demethylubiquinol + Acceptor + H2O (R12067, EC 1.14.99.60). Catalysed by 3-demethoxyubiquinol 3-hydroxylase: coq7 (MPB2EB_1433).
9. 3-Demethylubiquinol => Ubiquinol. S-Adenosyl-L-methionine + 3-Demethylubiquinol <=> S-Adenosyl-L-homocysteine + Ubiquinol (R12657, EC 2.1.1.64). Catalysed by 2-polyprenyl-6-hydroxyphenyl methylase / 3-demethylubiquinone-9 3-methyltransferase: ubiG.

Further reactions
  Demethylmenaquinol => Menaquinol. Demethylmenaquinol + S-Adenosyl-L-methionine <=> Menaquinol + S-Adenosyl-L-homocysteine (R09736, EC 2.1.1.163). Catalysed by demethylmenaquinone methyltransferase / 2-methoxy-6-polyprenyl-1,4-benzoquinol methylase: ubiE.
  Links 2-Polyprenyl-3-methyl-6-methoxy-1,4-benzoquinone and 2-Polyprenyl-3-methyl-5-hydroxy-6-methoxy-1,4-benzoquinone. 2-Polyprenyl-3-methyl-6-methoxy-1,4-benzoquinone + Reduced acceptor + Oxygen <=> 2-Polyprenyl-3-methyl-5-hydroxy-6-methoxy-1,4-benzoquinone + Acceptor + H2O (R08775, EC 1.14.13.-). Catalysed by 3-demethoxyubiquinol 3-hydroxylase: coq7.
  2-Polyprenyl-6-methoxyphenol + Oxygen <=> 2-Polyprenyl-6-methoxy-1,4-benzoquinone + H2O (R08773, EC 1.14.13.-). Catalysed by 2-octaprenyl-6-methoxyphenol hydroxylase: MPB2EB_1324.
  2-Polyprenyl-6-methoxy-1,4-benzoquinone + S-Adenosyl-L-methionine <=> 2-Polyprenyl-3-methyl-6-methoxy-1,4-benzoquinone + S-Adenosyl-L-homocysteine (R08774). Catalysed by demethylmenaquinone methyltransferase / 2-methoxy-6-polyprenyl-1,4-benzoquinol methylase: ubiE.

Modules complete in this genome
  Ubiquinone biosynthesis, prokaryotes, chorismate (+ polyprenyl-PP) => ubiquinol (M00117)
